Organism: Hymenobacter swuensis DY53. Proteins placed by automatic annotation (unreviewed entries).

Member: beta-ketoacyl-[acyl-carrier-protein] synthase III (EC 2.3.1.180). Genes: fabH (Hsw_2058, W8EYJ3), fabH (Hsw_2600, W8F8Y8)
  malonyl-[ACP] + acetyl-CoA + H(+) = 3-oxobutanoyl-[ACP] + CO2 + CoA [RHEA:12080]
Member: 3-oxoacyl-[acyl-carrier-protein] reductase (EC 1.1.1.100). Genes: Hsw_1081 (W8F251)
  a (3R)-hydroxyacyl-[ACP] + NADP(+) = a 3-oxoacyl-[ACP] + NADPH + H(+) [RHEA:17397]
Member: beta-ketoacyl-[acyl-carrier-protein] synthase I (EC 2.3.1.41); beta-ketoacyl-[acyl-carrier-protein] synthase II (EC 2.3.1.179). Genes: Hsw_0745 (W8F3F9)
  a fatty acyl-[ACP] + malonyl-[ACP] + H(+) = a 3-oxoacyl-[ACP] + holo-[ACP] + CO2 [RHEA:22836]
  (9Z)-hexadecenoyl-[ACP] + malonyl-[ACP] + H(+) = 3-oxo-(11Z)-octadecenoyl-[ACP] + holo-[ACP] + CO2 [RHEA:55040]
Other members. Genes: acpP (Hsw_0744, W8ET40), Hsw_2602 (W8F2E3)

Pathway: fatty acid biosynthesis (lipid metabolism) in Hymenobacter swuensis DY53.
